DTMP biosynthesis via salvage pathway in Botryosphaeria dothidea

Class: Pyrimidine metabolism. Proteins placed by automatic annotation (unreviewed entries).

Sub-pathway: dTMP from thymine
Step 1 of 2: thymidine phosphorylase (EC 2.4.2.4); pyrimidine-nucleoside phosphorylase (EC 2.4.2.2). Genes: GTA08_BOTSDO10854 (A0A8H4IHP7)
  thymidine + phosphate = 2-deoxy-alpha-D-ribose 1-phosphate + thymine [RHEA:16037]
